Pichia kudriavzevii CBS573

Carbohydrate-active enzymes of this genome, by CAZy family (locus or protein name [GenBank protein]).
Taxonomy ID: 4909
Lineage: cellular organisms; Eukaryota; Opisthokonta; Fungi; Dikarya; Ascomycota; saccharomyceta; Saccharomycotina; Pichiomycetes; Pichiales; Pichiaceae; Pichia
Glycoside Hydrolases (GH) in 43 proteins; GlycosylTransferases (GT) in 80 proteins; Carbohydrate Esterases (CE) in 3 proteins; Auxiliary Activitys (AA) in 5 proteins; Carbohydrate-Binding Modules (CBM) in 12 proteins

GH3
  C5L36_0C02630 [AWU76321.1]
  C5L36_0D03060 [AWU77568.1]
GH5
  C5L36_0C06870 [AWU76767.1]
  C5L36_0C05140 [AWU76583.1]
  C5L36_0B06300 [AWU75384.1]
  C5L36_0B01220 [AWU74856.1]
GH13+GH133
  C5L36_0C11440 [AWU77239.1]
GH15
  C5L36_0B08450 [AWU75600.1]
GH16
  C5L36_0C11250 [AWU77220.1]
  C5L36_0B01330 [AWU74868.1]
GH17
  C5L36_0C04050 [AWU76469.1]
  C5L36_0B06740 [AWU75429.1]
  C5L36_0B01450 [AWU74880.1]
  C5L36_0A06280 [AWU74034.1]
GH18
  C5L36_0E03000 (fragment) [AWU78238.1]
  C5L36_0A07150 [AWU74113.1]
GH18+CBM19
  C5L36_0B09960 [AWU75758.1]
GH31
  C5L36_0A10900 [AWU74506.1]
GH37
  C5L36_0D01960 [AWU77452.1]
GH38
  C5L36_0A09350 [AWU74343.1]
GH47
  C5L36_0C09850 [AWU77078.1]
  C5L36_0B03840 [AWU75132.1]
GH63
  C5L36_0B03510 [AWU75100.1]
GH72
  C5L36_0C10730 [AWU77168.1]
  C5L36_0C10400 (fragment) [AWU77134.1]
  C5L36_0C04290 [AWU76494.1]
GH72+CBM43
  C5L36_0B08490 [AWU75604.1]
  C5L36_0B08480 [AWU75603.1]
GH76
  C5L36_0D03010 [AWU77562.1]
  C5L36_0B08180 [AWU75572.1]
  C5L36_0A11930 [AWU74615.1]
  C5L36_0B08170 [AWU75571.1]
GH81
  C5L36_0B08240 [AWU75578.1]
GH125
  C5L36_0A04300 [AWU73831.1]
GH132
  C5L36_0E04970 [AWU78444.1]
  C5L36_0D01000 [AWU77362.1]
  C5L36_0A09360 [AWU74344.1]
GHnc
  C5L36_0C04970 [AWU76567.1]
  C5L36_0A11630 [AWU74581.1]
  C5L36_0B03440 [AWU75092.1]
GT1
  C5L36_0A01280 [AWU73522.1]
  C5L36_0B04580 [AWU75207.1]
  C5L36_0A12830 [AWU74707.1]
GT2
  C5L36_0C08010 (fragment) [AWU76887.1]
  C5L36_0D00240 [AWU77283.1]
  C5L36_0A03820 [AWU73782.1]
  C5L36_0A00930 [AWU73485.1]
  C5L36_0B03580 [AWU75107.1]
  C5L36_0A06010 [AWU74006.1]
GT3
  C5L36_0C03050 [AWU76364.1]
GT4
  C5L36_0C07940 [AWU76880.1]
  C5L36_0B10400 [AWU75805.1]
  C5L36_0B02920 [AWU75035.1]
GT8
  C5L36_0C07840 [AWU76870.1]
  C5L36_0B06110 [AWU75364.1]
  C5L36_0B01250 [AWU74859.1]
GT15
  C5L36_0B12840 [AWU76057.1]
  C5L36_0B12770 [AWU76050.1]
  C5L36_0B12850 [AWU76058.1]
  C5L36_0B11120 [AWU75877.1]
  C5L36_0B12780 [AWU76051.1]
  C5L36_0A03360 (fragment) [AWU73735.1]
  C5L36_0A12250 [AWU74648.1]
  C5L36_0A01850 [AWU73578.1]
  C5L36_0B03140 [AWU75061.1]
  C5L36_0A12520 [AWU74676.1]
  C5L36_0A01600 [AWU73554.1]
GT20
  C5L36_0C09040 [AWU76996.1]
  C5L36_0B12050 [AWU75974.1]
  C5L36_0C09150 [AWU77007.1]
GT21
  C5L36_0A11980 [AWU74620.1]
GT22
  C5L36_0E01690 [AWU78106.1]
  C5L36_0C06670 (fragment) [AWU76746.1]
  C5L36_0B02980 [AWU75042.1]
  C5L36_0B05490 [AWU75302.1]
GT24
  C5L36_0E02880 [AWU78226.1]
GT32
  C5L36_0C02090 [AWU76264.1]
  C5L36_0B12270 [AWU75998.1]
  C5L36_0D01130 [AWU77375.1]
  C5L36_0B02277 [AWU74965.1]
  C5L36_0B08630 [AWU75619.1]
  C5L36_0B07470 [AWU75497.1]
GT33
  C5L36_0A08390 [AWU74241.1]
GT34
  C5L36_0D03790 [AWU77647.1]
  C5L36_0A12320 [AWU74656.1]
GT35
  C5L36_0A11340 [AWU74552.1]
GT39
  C5L36_0E01790 [AWU78116.1]
  C5L36_0E01060 (fragment) [AWU78041.1]
  C5L36_0B08390 [AWU75593.1]
  C5L36_0A10840 [AWU74500.1]
  C5L36_0B09280 [AWU75686.1]
GT48
  C5L36_0E04550 [AWU78400.1]
  C5L36_0B08470 [AWU75602.1]
  C5L36_0B04895 (fragment) [AWU75240.1]
GT50
  C5L36_0B09840 [AWU75745.1]
GT57
  C5L36_0E05240 [AWU78467.1]
  C5L36_0B04720 [AWU75221.1]
GT58
  C5L36_0C09610 [AWU77054.1]
GT59
  C5L36_0D05790 [AWU77853.1]
GT62
  C5L36_0D00700 [AWU77331.1]
  C5L36_0C01890 [AWU76243.1]
  C5L36_0A08300 [AWU74232.1]
GT66
  C5L36_0A08950 [AWU74301.1]
GT71
  C5L36_0B12310 [AWU76002.1]
  C5L36_0C11230 [AWU77218.1]
  C5L36_0C08550 [AWU76942.1]
  C5L36_0B12320 [AWU76003.1]
  C5L36_0C02100 [AWU76265.1]
  C5L36_0C05490 [AWU76618.1]
  C5L36_0C09030 [AWU76995.1]
  C5L36_0D02960 [AWU77555.1]
  C5L36_0B12330 [AWU76004.1]
  C5L36_0C08540 [AWU76941.1]
  C5L36_0C03170 [AWU76377.1]
  C5L36_0B09240 [AWU75682.1]
  C5L36_0A12490 [AWU74673.1]
  C5L36_0B07460 [AWU75496.1]
  C5L36_0B03600 [AWU75109.1]
GT76
  C5L36_0B02680 [AWU75009.1]
GT91
  C5L36_0A04810 [AWU73884.1]
CE4
  C5L36_0C02500 [AWU76306.1]
CE9
  C5L36_0D03075 (fragment) [AWU77572.1]
  C5L36_0D03055 [AWU77567.1]
AA1
  C5L36_0A01420 [AWU73536.1]
  C5L36_0B04090 [AWU75157.1]
AA6
  C5L36_0C01160 [AWU76168.1]
  C5L36_0D06210 [AWU77895.1]
  C5L36_0D06220 [AWU77896.1]
CBM1+CBM1
  C5L36_0D01340 (fragment) [AWU77398.1]
CBM18+GH16
  C5L36_0B04290 [AWU75178.1]
CBM21
  C5L36_0E05230 [AWU78466.1]
  C5L36_0E01760 [AWU78113.1]
CBM48
  C5L36_0C07110 [AWU76792.1]
  C5L36_0C04120 [AWU76476.1]
  C5L36_0D03390 (fragment) [AWU77605.1]
  C5L36_0B00770 [AWU74810.1]
CBM48+GH13
  C5L36_0C09450 [AWU77038.1]